# Chkb
Organism: Rattus norvegicus (translated from human by orthology)
Identifier: O54783
Protein name: Choline/ethanolamine kinase

Regulation collected from pathway and interaction resources:
- Prkaca activates Chkb [PhosphoSite, SIGNOR; PMID 27149373]
- Phosphorylation at Ser39 by Prkaca [PhosphoSite, SIGNOR; PMID 27149373]
- Phosphorylation at Ser40 by Prkaca [PhosphoSite, SIGNOR; PMID 27149373]